EMBL GEMs Bradyrhizobium icense LMTR 13: Glyoxylate Metabolism
Organism: Bradyrhizobium icense LMTR 13
3 reactions and 5 genes.
The model file names no subsystems; reactions are grouped by the subsystem or pathway that their identifiers have in BiGG, VMH, KEGG or MetaCyc, so a group may be only a fragment of its pathway.

reaction | equation | compartment | EC | gene rule | PMID
Glyoxalate carboligase | 2 Glyoxylate + H+ -> 2-Hydroxy-3-oxopropanoate + CO2 | cytosol | 4.1.1.47 | WP_065728246.1 | -
Glycolate dehydrogenase (NAD) | Glyoxylate + H+ + NADH -> Glycolate + NAD+ | cytosol | 1.1.1.79 | WP_065728254.1 or WP_065728389.1 or WP_065728806.1 or WP_065729408.1 | -
Glycolate dehydrogenase (NADP) | Glyoxylate + H+ + NADPH -> Glycolate + NADP+ | cytosol | 1.1.1.79 | WP_065728254.1 or WP_065728389.1 or WP_065728806.1 | -

Genes: WP_065728246.1, WP_065728254.1, WP_065728389.1, WP_065728806.1, WP_065729408.1